Pathway: Spliceosome - Hetaerina americana (American ruby spot damselfly)
KEGG pathway hamr03040
Organism: Hetaerina americana (American ruby spot damselfly) (Eukaryotes > Animals > Insects > other Insecta)
Derived from the reference map by orthology, which does not show that the pathway is active here.
Class: Genetic Information Processing > Transcription

## Genes
139685960: U1 spliceosomal RNA [K14276]
139686164: U1 spliceosomal RNA [K14276]
139686165: U1 spliceosomal RNA [K14276]
139691599: U1 spliceosomal RNA [K14276]
139691600: U1 spliceosomal RNA [K14276]
139692649: U1 spliceosomal RNA [K14276]
139692652: U1 spliceosomal RNA [K14276]
139692808: U1 spliceosomal RNA [K14276]
139692809: U1 spliceosomal RNA [K14276]
139692815: U1 spliceosomal RNA [K14276]
139694461: U1 spliceosomal RNA [K14276]
139694463: U1 spliceosomal RNA [K14276]
139694464: U1 spliceosomal RNA [K14276]
139695538: U1 spliceosomal RNA [K14276]
139695541: U1 spliceosomal RNA [K14276]
139695652: U1 spliceosomal RNA [K14276]
139696973: U1 spliceosomal RNA [K14276]
139696976: U1 spliceosomal RNA [K14276]
139696977: U1 spliceosomal RNA [K14276]
139696997: U1 spliceosomal RNA [K14276]
139697009: U1 spliceosomal RNA [K14276]
139697020: U1 spliceosomal RNA [K14276]
139697568: U1 spliceosomal RNA [K14276]
139698181: U1 spliceosomal RNA [K14276]
139698191: U1 spliceosomal RNA [K14276]
139698202: U1 spliceosomal RNA [K14276]
139698203: U1 spliceosomal RNA [K14276]
139698204: U1 spliceosomal RNA [K14276]
139700534: U1 spliceosomal RNA [K14276]
139700535: U1 spliceosomal RNA [K14276]
139700536: U1 spliceosomal RNA [K14276]
139700537: U1 spliceosomal RNA [K14276]
139700538: U1 spliceosomal RNA [K14276]
139700539: U1 spliceosomal RNA [K14276]
139700541: U1 spliceosomal RNA [K14276]
139700542: U1 spliceosomal RNA [K14276]
139686183: U2 spliceosomal RNA [K14277]
139686184: U2 spliceosomal RNA [K14277]
139686185: U2 spliceosomal RNA [K14277]
139686189: U2 spliceosomal RNA [K14277]
139686190: U2 spliceosomal RNA [K14277]
139686191: U2 spliceosomal RNA [K14277]
139686193: U2 spliceosomal RNA [K14277]
139686957: U2 spliceosomal RNA [K14277]
139686958: U2 spliceosomal RNA [K14277]
139688446: U2 spliceosomal RNA [K14277]
139689717: U2 spliceosomal RNA [K14277]
139689718: U2 spliceosomal RNA [K14277]
139689719: U2 spliceosomal RNA [K14277]
139689720: U2 spliceosomal RNA [K14277]
139689721: U2 spliceosomal RNA [K14277]
139689722: U2 spliceosomal RNA [K14277]
139689723: U2 spliceosomal RNA [K14277]
139689724: U2 spliceosomal RNA [K14277]
139689725: U2 spliceosomal RNA [K14277]
139689726: U2 spliceosomal RNA [K14277]
139689727: U2 spliceosomal RNA [K14277]
139689729: U2 spliceosomal RNA [K14277]
139689730: U2 spliceosomal RNA [K14277]
139689731: U2 spliceosomal RNA [K14277]
139689732: U2 spliceosomal RNA [K14277]
139689733: U2 spliceosomal RNA [K14277]
139689734: U2 spliceosomal RNA [K14277]
139689735: U2 spliceosomal RNA [K14277]
139689737: U2 spliceosomal RNA [K14277]
139689738: U2 spliceosomal RNA [K14277]
139689739: U2 spliceosomal RNA [K14277]
139689740: U2 spliceosomal RNA [K14277]
139689741: U2 spliceosomal RNA [K14277]
139689742: U2 spliceosomal RNA [K14277]
139689743: U2 spliceosomal RNA [K14277]
139689745: U2 spliceosomal RNA [K14277]
139689746: U2 spliceosomal RNA [K14277]
139689747: U2 spliceosomal RNA [K14277]
139689748: U2 spliceosomal RNA [K14277]
139689749: U2 spliceosomal RNA [K14277]
139689750: U2 spliceosomal RNA [K14277]
139689751: U2 spliceosomal RNA [K14277]
139689752: U2 spliceosomal RNA [K14277]
139689753: U2 spliceosomal RNA [K14277]
139689754: U2 spliceosomal RNA [K14277]
139689755: U2 spliceosomal RNA [K14277]
139689756: U2 spliceosomal RNA [K14277]
139689757: U2 spliceosomal RNA [K14277]
139689758: U2 spliceosomal RNA [K14277]
139689759: U2 spliceosomal RNA [K14277]
139689769: U2 spliceosomal RNA [K14277]
139689781: U2 spliceosomal RNA [K14277]
139689787: U2 spliceosomal RNA [K14277]
139689788: U2 spliceosomal RNA [K14277]
139689789: U2 spliceosomal RNA [K14277]
139689790: U2 spliceosomal RNA [K14277]
139689791: U2 spliceosomal RNA [K14277]
139689792: U2 spliceosomal RNA [K14277]
139689793: U2 spliceosomal RNA [K14277]
139689794: U2 spliceosomal RNA [K14277]
139689795: U2 spliceosomal RNA [K14277]
139689797: U2 spliceosomal RNA [K14277]
139689798: U2 spliceosomal RNA [K14277]
139689799: U2 spliceosomal RNA [K14277]
139689800: U2 spliceosomal RNA [K14277]
139689801: U2 spliceosomal RNA [K14277]
139689802: U2 spliceosomal RNA [K14277]
139689803: U2 spliceosomal RNA [K14277]
139689804: U2 spliceosomal RNA [K14277]
139689805: U2 spliceosomal RNA [K14277]
139689806: U2 spliceosomal RNA [K14277]
139689808: U2 spliceosomal RNA [K14277]
139689809: U2 spliceosomal RNA [K14277]
139689810: U2 spliceosomal RNA [K14277]
139689811: U2 spliceosomal RNA [K14277]
139689812: U2 spliceosomal RNA [K14277]
139689814: U2 spliceosomal RNA [K14277]
139689815: U2 spliceosomal RNA [K14277]
139689816: U2 spliceosomal RNA [K14277]
139689817: U2 spliceosomal RNA [K14277]
139689818: U2 spliceosomal RNA [K14277]
139689819: U2 spliceosomal RNA [K14277]
139689820: U2 spliceosomal RNA [K14277]
139689821: U2 spliceosomal RNA [K14277]
139689822: U2 spliceosomal RNA [K14277]
139689823: U2 spliceosomal RNA [K14277]
139689824: U2 spliceosomal RNA [K14277]
139689825: U2 spliceosomal RNA [K14277]
139689826: U2 spliceosomal RNA [K14277]
139689827: U2 spliceosomal RNA [K14277]
139689828: U2 spliceosomal RNA [K14277]
139689830: U2 spliceosomal RNA [K14277]
139689831: U2 spliceosomal RNA [K14277]
139689832: U2 spliceosomal RNA [K14277]
139689833: U2 spliceosomal RNA [K14277]
139692810: U2 spliceosomal RNA [K14277]
139693135: U2 spliceosomal RNA [K14277]
139693141: U2 spliceosomal RNA [K14277]
139693142: U2 spliceosomal RNA [K14277]
139693143: U2 spliceosomal RNA [K14277]
139693144: U2 spliceosomal RNA [K14277]
139693145: U2 spliceosomal RNA [K14277]
139693146: U2 spliceosomal RNA [K14277]
139693147: U2 spliceosomal RNA [K14277]
139693148: U2 spliceosomal RNA [K14277]
139693149: U2 spliceosomal RNA [K14277]
139693150: U2 spliceosomal RNA [K14277]
139693151: U2 spliceosomal RNA [K14277]
139693152: U2 spliceosomal RNA [K14277]
139693153: U2 spliceosomal RNA [K14277]
139693154: U2 spliceosomal RNA [K14277]
139693155: U2 spliceosomal RNA [K14277]
139693156: U2 spliceosomal RNA [K14277]
139693157: U2 spliceosomal RNA [K14277]
139693158: U2 spliceosomal RNA [K14277]
139693159: U2 spliceosomal RNA [K14277]
139693160: U2 spliceosomal RNA [K14277]
139693161: U2 spliceosomal RNA [K14277]
139693162: U2 spliceosomal RNA [K14277]
139693163: U2 spliceosomal RNA [K14277]
139693164: U2 spliceosomal RNA [K14277]
139693165: U2 spliceosomal RNA [K14277]
139693166: U2 spliceosomal RNA [K14277]
139693167: U2 spliceosomal RNA [K14277]
139693168: U2 spliceosomal RNA [K14277]
139693169: U2 spliceosomal RNA [K14277]
139693170: U2 spliceosomal RNA [K14277]
139693171: U2 spliceosomal RNA [K14277]
139693172: U2 spliceosomal RNA [K14277]
139693173: U2 spliceosomal RNA [K14277]
139693174: U2 spliceosomal RNA [K14277]
139693176: U2 spliceosomal RNA [K14277]
139693177: U2 spliceosomal RNA [K14277]
139693178: U2 spliceosomal RNA [K14277]
139693179: U2 spliceosomal RNA [K14277]
139693180: U2 spliceosomal RNA [K14277]
139693185: U2 spliceosomal RNA [K14277]
139695653: U2 spliceosomal RNA [K14277]
139695657: U2 spliceosomal RNA [K14277]
139695658: U2 spliceosomal RNA [K14277]
139695659: U2 spliceosomal RNA [K14277]
139695660: U2 spliceosomal RNA [K14277]
139695661: U2 spliceosomal RNA [K14277]
139695662: U2 spliceosomal RNA [K14277]
139695663: U2 spliceosomal RNA [K14277]
139695664: U2 spliceosomal RNA [K14277]
139695665: U2 spliceosomal RNA [K14277]
139695666: U2 spliceosomal RNA [K14277]
139695667: U2 spliceosomal RNA [K14277]
139695668: U2 spliceosomal RNA [K14277]
139695669: U2 spliceosomal RNA [K14277]
139695670: U2 spliceosomal RNA [K14277]
139695672: U2 spliceosomal RNA [K14277]
139695673: U2 spliceosomal RNA [K14277]
139695674: U2 spliceosomal RNA [K14277]
139695675: U2 spliceosomal RNA [K14277]
139695676: U2 spliceosomal RNA [K14277]
139695677: U2 spliceosomal RNA [K14277]
139695678: U2 spliceosomal RNA [K14277]
139695679: U2 spliceosomal RNA [K14277]
139695680: U2 spliceosomal RNA [K14277]
139695681: U2 spliceosomal RNA [K14277]
139695682: U2 spliceosomal RNA [K14277]
139695692: U2 spliceosomal RNA [K14277]
139695695: U2 spliceosomal RNA [K14277]
139695806: U2 spliceosomal RNA [K14277]
139695807: U2 spliceosomal RNA [K14277]
139695808: U2 spliceosomal RNA [K14277]
139695809: U2 spliceosomal RNA [K14277]
139695810: U2 spliceosomal RNA [K14277]
139695811: U2 spliceosomal RNA [K14277]
139695812: U2 spliceosomal RNA [K14277]
139695813: U2 spliceosomal RNA [K14277]
139695815: U2 spliceosomal RNA [K14277]
139695816: U2 spliceosomal RNA [K14277]
139695817: U2 spliceosomal RNA [K14277]
139695818: U2 spliceosomal RNA [K14277]
139695819: U2 spliceosomal RNA [K14277]
139695820: U2 spliceosomal RNA [K14277]
139695829: U2 spliceosomal RNA [K14277]
139695836: U2 spliceosomal RNA [K14277]
139695837: U2 spliceosomal RNA [K14277]
139695838: U2 spliceosomal RNA [K14277]
139695839: U2 spliceosomal RNA [K14277]
139695840: U2 spliceosomal RNA [K14277]
139695841: U2 spliceosomal RNA [K14277]
139695842: U2 spliceosomal RNA [K14277]
139695843: U2 spliceosomal RNA [K14277]
139695844: U2 spliceosomal RNA [K14277]
139695845: U2 spliceosomal RNA [K14277]
139695847: U2 spliceosomal RNA [K14277]
139695848: U2 spliceosomal RNA [K14277]
139695849: U2 spliceosomal RNA [K14277]
139695850: U2 spliceosomal RNA [K14277]
139695851: U2 spliceosomal RNA [K14277]
139695852: U2 spliceosomal RNA [K14277]
139695853: U2 spliceosomal RNA [K14277]
139695854: U2 spliceosomal RNA [K14277]
139695855: U2 spliceosomal RNA [K14277]
139695861: U2 spliceosomal RNA [K14277]
139695867: U2 spliceosomal RNA [K14277]
139695868: U2 spliceosomal RNA [K14277]
139697242: U2 spliceosomal RNA [K14277]
139697243: U2 spliceosomal RNA [K14277]
139697244: U2 spliceosomal RNA [K14277]
139697245: U2 spliceosomal RNA [K14277]
139697246: U2 spliceosomal RNA [K14277]
139697247: U2 spliceosomal RNA [K14277]
139697248: U2 spliceosomal RNA [K14277]
139697249: U2 spliceosomal RNA [K14277]
139697250: U2 spliceosomal RNA [K14277]
139697251: U2 spliceosomal RNA [K14277]
139697252: U2 spliceosomal RNA [K14277]
139697253: U2 spliceosomal RNA [K14277]
139697254: U2 spliceosomal RNA [K14277]
139697265: U2 spliceosomal RNA [K14277]
139697267: U2 spliceosomal RNA [K14277]
139697268: U2 spliceosomal RNA [K14277]
139698182: U2 spliceosomal RNA [K14277]
139698183: U2 spliceosomal RNA [K14277]
139698184: U2 spliceosomal RNA [K14277]
139698185: U2 spliceosomal RNA [K14277]
139698186: U2 spliceosomal RNA [K14277]
139698187: U2 spliceosomal RNA [K14277]
139698188: U2 spliceosomal RNA [K14277]
139698189: U2 spliceosomal RNA [K14277]
139698190: U2 spliceosomal RNA [K14277]
139698192: U2 spliceosomal RNA [K14277]
139698193: U2 spliceosomal RNA [K14277]
139698195: U2 spliceosomal RNA [K14277]
139698196: U2 spliceosomal RNA [K14277]
139698355: U2 spliceosomal RNA [K14277]
139698356: U2 spliceosomal RNA [K14277]
139698357: U2 spliceosomal RNA [K14277]
139698359: U2 spliceosomal RNA [K14277]
139698360: U2 spliceosomal RNA [K14277]
139698361: U2 spliceosomal RNA [K14277]
139698362: U2 spliceosomal RNA [K14277]
139698363: U2 spliceosomal RNA [K14277]
139698365: U2 spliceosomal RNA [K14277]
139698366: U2 spliceosomal RNA [K14277]
139698367: U2 spliceosomal RNA [K14277]
139698368: U2 spliceosomal RNA [K14277]
139698369: U2 spliceosomal RNA [K14277]
139698376: U2 spliceosomal RNA [K14277]
139698377: U2 spliceosomal RNA [K14277]
139698378: U2 spliceosomal RNA [K14277]
139698426: U2 spliceosomal RNA [K14277]
139698427: U2 spliceosomal RNA [K14277]
139698428: U2 spliceosomal RNA [K14277]
139698429: U2 spliceosomal RNA [K14277]
139698430: U2 spliceosomal RNA [K14277]
139698431: U2 spliceosomal RNA [K14277]
139698432: U2 spliceosomal RNA [K14277]
139698434: U2 spliceosomal RNA [K14277]
139698435: U2 spliceosomal RNA [K14277]
139698436: U2 spliceosomal RNA [K14277]
139698437: U2 spliceosomal RNA [K14277]
139698438: U2 spliceosomal RNA [K14277]
139698439: U2 spliceosomal RNA [K14277]
139698440: U2 spliceosomal RNA [K14277]
139698441: U2 spliceosomal RNA [K14277]
139698442: U2 spliceosomal RNA [K14277]
139698443: U2 spliceosomal RNA [K14277]
139698449: U2 spliceosomal RNA [K14277]
139698450: U2 spliceosomal RNA [K14277]
139698451: U2 spliceosomal RNA [K14277]
139699929: U2 spliceosomal RNA [K14277]
139699930: U2 spliceosomal RNA [K14277]
139699932: U2 spliceosomal RNA [K14277]
139699933: U2 spliceosomal RNA [K14277]
139699934: U2 spliceosomal RNA [K14277]
139699935: U2 spliceosomal RNA [K14277]
139699936: U2 spliceosomal RNA [K14277]
139699937: U2 spliceosomal RNA [K14277]
139699938: U2 spliceosomal RNA [K14277]
139699941: U2 spliceosomal RNA [K14277]
139699944: U2 spliceosomal RNA [K14277]
139699945: U2 spliceosomal RNA [K14277]
139699946: U2 spliceosomal RNA [K14277]
139700376: U2 spliceosomal RNA [K14277]
139700377: U2 spliceosomal RNA [K14277]
139700378: U2 spliceosomal RNA [K14277]
139700379: U2 spliceosomal RNA [K14277]
139700380: U2 spliceosomal RNA [K14277]
139700514: U2 spliceosomal RNA [K14277]
139700515: U2 spliceosomal RNA [K14277]
139700522: U2 spliceosomal RNA [K14277]
139700523: U2 spliceosomal RNA [K14277]
139700524: U2 spliceosomal RNA [K14277]
139700525: U2 spliceosomal RNA [K14277]
139688450: U4 spliceosomal RNA [K14278]
139688452: U4 spliceosomal RNA [K14278]
139688453: U4 spliceosomal RNA [K14278]
139691320: U4 spliceosomal RNA [K14278]
139697574: U4 spliceosomal RNA [K14278]
139698198: U4 spliceosomal RNA [K14278]
139699192: U4 spliceosomal RNA [K14278]
139701169: U4 spliceosomal RNA [K14278]
139694736: U5 spliceosomal RNA [K14279]
139696135: U5 spliceosomal RNA [K14279]
139696987: U5 spliceosomal RNA [K14279]
139697583: U5 spliceosomal RNA [K14279]
139685599: U6 spliceosomal RNA [K14280]
139686166: U6 spliceosomal RNA [K14280]
139687198: U6 spliceosomal RNA [K14280]
139688456: U6 spliceosomal RNA [K14280]
139688457: U6 spliceosomal RNA [K14280]
139688458: U6 spliceosomal RNA [K14280]
139688459: U6 spliceosomal RNA [K14280]
139689594: U6 spliceosomal RNA [K14280]
139691108: U6 spliceosomal RNA [K14280]
139691543: U6 spliceosomal RNA [K14280]
139694578: U6 spliceosomal RNA [K14280]
139695804: U6 spliceosomal RNA [K14280]
139696968: U6 spliceosomal RNA [K14280]
139696969: U6 spliceosomal RNA [K14280]
139696970: U6 spliceosomal RNA [K14280]
139696988: U6 spliceosomal RNA [K14280]
139696989: U6 spliceosomal RNA [K14280]
139696990: U6 spliceosomal RNA [K14280]
139696991: U6 spliceosomal RNA [K14280]
139696992: U6 spliceosomal RNA [K14280]
139696993: U6 spliceosomal RNA [K14280]
139696994: U6 spliceosomal RNA [K14280]
139696995: U6 spliceosomal RNA [K14280]
139696996: U6 spliceosomal RNA [K14280]
139696999: U6 spliceosomal RNA [K14280]
139697000: U6 spliceosomal RNA [K14280]
139697001: U6 spliceosomal RNA [K14280]
139697002: U6 spliceosomal RNA [K14280]
139697003: U6 spliceosomal RNA [K14280]
139697004: U6 spliceosomal RNA [K14280]
139697005: U6 spliceosomal RNA [K14280]
139697006: U6 spliceosomal RNA [K14280]
139697007: U6 spliceosomal RNA [K14280]
139697008: U6 spliceosomal RNA [K14280]
139697010: U6 spliceosomal RNA [K14280]
139697011: U6 spliceosomal RNA [K14280]
139697012: U6 spliceosomal RNA [K14280]
139697013: U6 spliceosomal RNA [K14280]
139697014: U6 spliceosomal RNA [K14280]
139697015: U6 spliceosomal RNA [K14280]
139697016: U6 spliceosomal RNA [K14280]
139697017: U6 spliceosomal RNA [K14280]
139697018: U6 spliceosomal RNA [K14280]
139697019: U6 spliceosomal RNA [K14280]
139697021: U6 spliceosomal RNA [K14280]
139697022: U6 spliceosomal RNA [K14280]
139697023: U6 spliceosomal RNA [K14280]
139697024: U6 spliceosomal RNA [K14280]
139697025: U6 spliceosomal RNA [K14280]
139697587: U6 spliceosomal RNA [K14280]
139697592: U6 spliceosomal RNA [K14280]
139697598: U6 spliceosomal RNA [K14280]
139698199: U6 spliceosomal RNA [K14280]
139698200: U6 spliceosomal RNA [K14280]
139699193: U6 spliceosomal RNA [K14280]
Prp5 (139693591): (RefSeq) probable ATP-dependent RNA helicase DDX46 isoform X1 [K12811; EC 5.6.2.7]
Hel25E (139690536): (RefSeq) ATP-dependent RNA helicase WM6 [K12812; EC 5.6.2.7]
l(2)37Cb (139687583): (RefSeq) pre-mRNA-splicing factor ATP-dependent RNA helicase DHX16 [K12813; EC 5.6.2.6]
139689645: pre-mRNA-splicing factor ATP-dependent RNA helicase PRP16-like [K12815; EC 5.6.2.6]
139696498: pre-mRNA-splicing factor ATP-dependent RNA helicase PRP16-like [K12815; EC 5.6.2.6]
139693224: pre-mRNA-processing factor 17 [K12816]
Prp18 (139696310): (RefSeq) pre-mRNA-splicing factor 18 [K12817]
pea (139692559): (RefSeq) ATP-dependent RNA helicase DHX8 [K12818; EC 5.6.2.6]
Slu7 (139693548): (RefSeq) pre-mRNA-splicing factor Slu7 isoform X1 [K12819]
Dhx15 (139694319): (RefSeq) putative pre-mRNA-splicing factor ATP-dependent RNA helicase PRP1 isoform X1 [K12820; EC 5.6.2.6]
SmB (139693781): (RefSeq) small nuclear ribonucleoprotein-associated protein [K11086]
SmD1 (139689491): (RefSeq) small nuclear ribonucleoprotein Sm D1 [K11087]
SmD2 (139700218): (RefSeq) probable small nuclear ribonucleoprotein Sm D2 [K11096]
SmD3 (139693622): (RefSeq) small nuclear ribonucleoprotein Sm D3 [K11088]
SmE (139694561): (RefSeq) probable small nuclear ribonucleoprotein E [K11097]
SmF (139687040): (RefSeq) small nuclear ribonucleoprotein F [K11098]
SNRPG (139687830): (RefSeq) small nuclear ribonucleoprotein G [K11099]
139692595: U1 small nuclear ribonucleoprotein 70 kDa-like [K11093]
snRNP-U1-C (139698769): (RefSeq) U1 small nuclear ribonucleoprotein [K11095]
